Pathway: Vascular smooth muscle contraction - Pyrgilauda ruficollis (rufous-necked snowfinch)
KEGG pathway pruf04270
Organism: Pyrgilauda ruficollis (rufous-necked snowfinch) (Eukaryotes > Animals > Birds > Passeriformes)
The steps and any description are KEGG's general ones. This genome's genes are matched to them by orthology.
Class: Organismal Systems > Circulatory system

## Interactions and regulation (reference wiring, genes placed by orthology)
- Calcium cation activates CALML4/CALM1/121355710 [CALM].
- CALML4/CALM1/121355710 [CALM] activates MYLK2 group (MYLK2, MYLK3, MYLK, MYLK4).
- MYLK2 group activates MYL9/121361251 [MYL6]/121361255 [MYL6] by phosphorylation.
- AGT activates AGTR1.
- AGTR1 activates 121357709 [GNAQ]/121360852 [GNA11] and GNA12/GNA13.
- 121357709 [GNAQ]/121360852 [GNA11] activates PLA2G10 group (PLA2G10, PLA2G12B, PLA2G12A, PROCA1, PLA2G3, PLA2G1B, PLA2G4F, PLA2G4A, PLA2G6, 121351392 [PLA2G], 121351398 [PLA2G], 121351592 [PLA2G], 121349471 [PLA2G4], 121349479 [PLA2G4], 121349480 [PLA2G4], 121349482 [PLA2G4], 121349505 [PLA2G4], 121349541 [PLA2G4], 121349542 [PLA2G4], 121349543 [PLA2G4]) and PLCB2/PLCB4/PLCB1.
- PLA2G10 group activates Arachidonate.
- PLCB2/PLCB4/PLCB1 activates D-myo-Inositol 1,4,5-trisphosphate and Diacylglycerol.
- D-myo-Inositol 1,4,5-trisphosphate activates ITPR1/ITPR2/ITPR3.
- Diacylglycerol activates PRKCA group (PRKCA, PRKCB, PRKCD, PRKCE, PRKCH, PRKCQ).
- PRKCA group activates BRAF/RAF1.
- BRAF/RAF1 activates MAP2K1/MAP2K2 by phosphorylation.
- MAP2K1/MAP2K2 activates MAPK1 by phosphorylation.
- MAPK1 activates CALD1 by phosphorylation.
- GNA12/GNA13 activates AVPR1A/AVPR1B and ARHGEF12/ARHGEF11.
- AVPR1A/AVPR1B activates 121357709 [GNAQ]/121360852 [GNA11].
- ARHGEF12/ARHGEF11 activates RHOA.
- RHOA activates ROCK1/ROCK2.
- ROCK1/ROCK2 inhibits PPP1CA group (PPP1CA, PPP1CB, PPP1CC, PPP1R12A, PPP1R12B).
- PPP1CA group inhibits MYL9/121361251 [MYL6]/121361255 [MYL6] by dephosphorylation.
- L-Noradrenaline activates ADRA1A/ADRA1B/ADRA1D.
- ADRA1A/ADRA1B/ADRA1D activates 121357709 [GNAQ]/121360852 [GNA11] and GNA12/GNA13.
- 20-HETE inhibits KCNMA1 group (KCNMA1, KCNMB4, 121359719 [KCNMB1], 121353851 [KCNMB2]).
- The complex of MYL9/121361251 [MYL6]/121361255 [MYL6] + MYH11/MYH10/MYH9 binds ACTA2/ACTG2.
- EDN1/EDN2/EDN3 activates EDNRA.
- EDNRA activates 121357709 [GNAQ]/121360852 [GNA11] and GNA12/GNA13.
- 121364709 [AVP] activates AVPR1A/AVPR1B.
- Adenosine activates ADORA2A/ADORA2B.
- ADORA2A/ADORA2B activates GNAS.
- GNAS activates ADCY2 group (ADCY2, ADCY5, ADCY6, ADCY7, ADCY8, ADCY9, 121356124 [ADCY1]).
- ADCY2 group activates 3',5'-Cyclic AMP.
- 3',5'-Cyclic AMP activates PRKACB.
- PRKACB activates KCNMA1 group.
- PRKACB inhibits MYLK2 group and ITPR1/ITPR2/ITPR3.
- CALCB activates CALCRL/RAMP2/RAMP3.
- CALCRL/RAMP2/RAMP3 activates GNAS.
- ADM/ADM2 activates CALCRL/RAMP2/RAMP3.
- 14,15-EET/11,12-EET/8,9-EET activates KCNMA1 group.
- The complex of MYH11/MYH10/MYH9 + MYL9/121361251 [MYL6]/121361255 [MYL6] dissociates from ACTA2/ACTG2.
- 121358380 [NPPA] activates NPR1.
- NPR1 activates 3',5'-Cyclic GMP.
- 3',5'-Cyclic GMP activates PRKG1.
- PRKG1 activates KCNMA1 group and PPP1CA group.
- PRKG1 activates IRAG1 by phosphorylation.
- IRAG1 inhibits ITPR1/ITPR2/ITPR3.
- NPPC/121351577 [NPPC] activates NPR2/121363723 [NPR2].
- Nitric oxide activates GUCY1A1 group (GUCY1A1, GUCY1A2, GUCY1B1, 121357919 [GUCY1B]).
- GUCY1A1 group activates 3',5'-Cyclic GMP.

## Genes
- MYLK2 (121348636): myosin light chain kinase 2, skeletal/cardiac muscle [K00907; EC 2.7.11.18]
- MYLK3 (121348877): myosin light chain kinase 3 isoform X1 [K00907; EC 2.7.11.18]
- MYLK (121356511): myosin light chain kinase, smooth muscle isoform X1 [K00907; EC 2.7.11.18]
- MYLK4 (121357753): myosin light chain kinase family member 4 isoform X1 [K00907; EC 2.7.11.18]
- PLA2G10 (121350678): group 10 secretory phospholipase A2 [K01047; EC 3.1.1.4]
- 121351392: basic phospholipase A2 caudoxin-like [K01047; EC 3.1.1.4]
- 121351398: phospholipase A2, membrane associated-like [K01047; EC 3.1.1.4]
- 121351592: phospholipase A2-like [K01047; EC 3.1.1.4]
- PLA2G12B (121353885): group XIIB secretory phospholipase A2-like protein [K01047; EC 3.1.1.4]
- PLA2G12A (121360346): group XIIA secretory phospholipase A2 [K01047; EC 3.1.1.4]
- PROCA1 (121361724): protein PROCA1 [K01047; EC 3.1.1.4]
- PLA2G3 (121364883): group 3 secretory phospholipase A2 isoform X1 [K01047; EC 3.1.1.4]
- PLA2G1B (121365044): phospholipase A2 [K01047; EC 3.1.1.4]
- CALML4 (121354489): calmodulin-like protein 4 isoform X1 [K02183]
- 121355710: calmodulin, striated muscle [K02183]
- CALM1 (121355986): calmodulin-1 [K02183]
- PRKCA (121363372): protein kinase C alpha type isoform X1 [K02677; EC 2.7.11.13]
- ADRA1A (121357872): adrenergic receptor alpha-1A [K04135]
- ADRA1B (121365581): adrenergic receptor alpha-1B [K04136]
- ADRA1D (121364705): adrenergic receptor alpha-1D [K04137]
- AGTR1 (121357959): angiotensin II receptor type 1 [K04166]
- EDNRA (121365226): endothelin receptor type A [K04197]
- AVPR1A (121352572): arginine vasopressin receptor 1A [K04226]
- AVPR1B (121349767): arginine vasopressin receptor 1B [K04227]
- ADORA2A (121365103): adenosine receptor A2a [K04266]
- ADORA2B (121361609): adenosine receptor A2b [K04267]
- PRKACB (121361926): cAMP-dependent protein kinase catalytic subunit beta isoform X1 [K04345; EC 2.7.11.11]
- GNA12 (121350703): guanine nucleotide-binding protein subunit alpha-12 [K04346]
- BRAF (121364303): serine/threonine-protein kinase B-raf isoform X1 [K04365; EC 2.7.11.1]
- RAF1 (121349059): RAF proto-oncogene serine/threonine-protein kinase isoform X1 [K04366; EC 2.7.11.1]
- MAP2K1 (121354353): dual specificity mitogen-activated protein kinase kinase 1 [K04368; EC 2.7.12.2]
- MAP2K2 (121349910): dual specificity mitogen-activated protein kinase kinase 2 [K04369; EC 2.7.12.2]
- MAPK1 (121365143): mitogen-activated protein kinase 1 [K04371; EC 2.7.11.24]
- RHOA (121349586): transforming protein RhoA [K04513]
- ROCK1 (121359005): rho-associated protein kinase 1 isoform X1 [K04514; EC 2.7.11.39]
- CALCRL (121364374): calcitonin receptor-like [K04577]
- GNAS (121359569): guanine nucleotide-binding protein G(s) subunit alpha [K04632]
- 121357709: guanine nucleotide-binding protein G(q) subunit alpha [K04634]
- 121360852: guanine nucleotide-binding protein subunit alpha-11 [K04635]
- GNA13 (121363416): guanine nucleotide-binding protein subunit alpha-13 [K04639]
- CACNA1C (121362733): voltage-dependent L-type calcium channel subunit alpha-1C [K04850]
- CACNA1D (121350165): voltage-dependent L-type calcium channel subunit alpha-1D [K04851]
- 121362313: voltage-dependent calcium channel L type alpha-1F [K04853]
- CACNA1S (121365422): LOW QUALITY PROTEIN: voltage-dependent L-type calcium channel subunit alpha-1S [K04857]
- KCNMA1 (121357945): potassium large conductance calcium-activated channel subfamily M alpha member 1 [K04936]
- 121359719: potassium large conductance calcium-activated channel subfamily M beta member 1 [K04937]
- 121353851: potassium large conductance calcium-activated channel subfamily M beta member 2 [K04938]
- KCNMB4 (121352538): potassium large conductance calcium-activated channel subfamily M beta member 4 [K04941]
- ITPR1 (121350549): inositol 1,4,5-trisphosphate receptor type 1 [K04958]
- ITPR2 (121354266): inositol 1,4,5-trisphosphate receptor type 2 [K04959]
- ITPR3 (121353993): inositol 1,4,5-trisphosphate receptor type 3 [K04960]
- EDN3 (121359564): endothelin-3 [K05227]
- 121364709: vasotocin-neurophysin VT [K05242]
- PLCB2 (121354771): 1-phosphatidylinositol 4,5-bisphosphate phosphodiesterase beta-2 isoform X1 [K05858; EC 3.1.4.11]
- PLCB4 (121357051): 1-phosphatidylinositol 4,5-bisphosphate phosphodiesterase beta-4 [K05858; EC 3.1.4.11]
- PLCB1 (121357055): 1-phosphatidylinositol 4,5-bisphosphate phosphodiesterase beta-1 isoform X1 [K05858; EC 3.1.4.11]
- PRKCD (121352257): protein kinase C delta type [K06068; EC 2.7.11.13]
- PPP1CA (121355156): serine/threonine-protein phosphatase PP1-alpha catalytic subunit [K06269; EC 3.1.3.16]
- PPP1CB (121358769): serine/threonine-protein phosphatase PP1-beta catalytic subunit isoform X1 [K06269; EC 3.1.3.16]
- PPP1CC (121364966): serine/threonine-protein phosphatase PP1-gamma catalytic subunit [K06269; EC 3.1.3.16]
- PPP1R12A (121352505): protein phosphatase 1 regulatory subunit 12A isoform X1 [K06270]
- PRKG1 (121357353): cGMP-dependent protein kinase 1 isoform X1 [K07376; EC 2.7.11.12]
- ARHGEF12 (121360602): Rho guanine nucleotide exchange factor 12 [K07532]
- 121356124: adenylate cyclase type 1-like [K08041; EC 4.6.1.1]
- ADCY2 (121358032): adenylate cyclase type 2 [K08042; EC 4.6.1.1]
- ADCY5 (121356628): adenylate cyclase type 5 isoform X1 [K08045; EC 4.6.1.1]
- ADCY6 (121356310): adenylate cyclase type 6 [K08046; EC 4.6.1.1]
- ADCY7 (121348916): adenylate cyclase type 7 [K08047; EC 4.6.1.1]
- ADCY8 (121364662): LOW QUALITY PROTEIN: adenylate cyclase type 8 [K08048; EC 4.6.1.1]
- ADCY9 (121350906): adenylate cyclase type 9 isoform X1 [K08049; EC 4.6.1.1]
- RAMP2 (121351166): receptor activity modifying protein 2 [K08448]
- RAMP3 (121349265): receptor activity modifying protein 3 [K08449]
- AGT (121354205): angiotensinogen [K09821]
- MYH11 (121350931): myosin-11 isoform X1 [K10352]
- MYH10 (121354185): myosin-10 [K10352]
- MYH9 (121361069): myosin-9 [K10352]
- ACTA2 (121350049): actin, aortic smooth muscle [K12313]
- ACTG2 (121355602): actin, gamma-enteric smooth muscle [K12315]
- GUCY1A1 (121360240): guanylate cyclase soluble subunit alpha-1 [K12318; EC 4.6.1.2]
- GUCY1A2 (121364166): guanylate cyclase soluble subunit alpha-2 [K12318; EC 4.6.1.2]
- 121357919: guanylate cyclase soluble subunit beta-2-like [K12319; EC 4.6.1.2]
- GUCY1B1 (121360211): guanylate cyclase soluble subunit beta-1 isoform X1 [K12319; EC 4.6.1.2]
- NPR1 (121353556): atrial natriuretic peptide receptor 1 isoform X1 [K12323; EC 4.6.1.2]
- NPR2 (121355518): atrial natriuretic peptide receptor 2 [K12324; EC 4.6.1.2]
- 121363723: atrial natriuretic peptide receptor 2-like [K12324; EC 4.6.1.2]
- CALD1 (121362683): caldesmon isoform X1 [K12327]
- PPP1R12B (121365385): protein phosphatase 1 regulatory subunit 12B isoform X1 [K12329]
- ARHGEF11 (121357860): Rho guanine nucleotide exchange factor 11 [K12331]
- CALCB (121360975): calcitonin gene-related peptide 2 isoform X1 [K12332]
- ADM (121352063): pro-adrenomedullin [K12333]
- 121358380: natriuretic peptides A [K12334]
- 121351577: C-type natriuretic peptide-like [K12336]
- NPPC (121353667): C-type natriuretic peptide [K12336]
- IRAG1 (121352083): inositol 1,4,5-triphosphate receptor-associated 1 [K12337]
- 121361251: myosin light polypeptide 6-like [K12751]
- 121361255: myosin light polypeptide 6-like [K12751]
- MYL9 (121365900): myosin regulatory light polypeptide 9 [K12755]
- PLA2G4F (121349395): cytosolic phospholipase A2 zeta isoform X1 [K16342; EC 3.1.1.4]
- 121349471: cytosolic phospholipase A2 epsilon-like [K16342; EC 3.1.1.4]
- 121349479: cytosolic phospholipase A2 epsilon-like [K16342; EC 3.1.1.4]
- 121349480: cytosolic phospholipase A2 epsilon-like [K16342; EC 3.1.1.4]
- 121349482: cytosolic phospholipase A2 beta-like [K16342; EC 3.1.1.4]
- 121349505: cytosolic phospholipase A2 epsilon-like [K16342; EC 3.1.1.4]
- 121349541: cytosolic phospholipase A2 epsilon-like [K16342; EC 3.1.1.4]
- 121349542: cytosolic phospholipase A2 epsilon-like [K16342; EC 3.1.1.4]
- 121349543: cytosolic phospholipase A2 epsilon-like [K16342; EC 3.1.1.4]
- PLA2G4A (121360116): cytosolic phospholipase A2 [K16342; EC 3.1.1.4]
- PLA2G6 (121361131): 85/88 kDa calcium-independent phospholipase A2 isoform X1 [K16343; EC 3.1.1.4]
- EDN1 (121357850): endothelin-1 [K16366]
- EDN2 (121360031): endothelin-2 [K16367]
- ROCK2 (121359156): rho-associated protein kinase 2 isoform X1 [K17388; EC 2.7.11.39]
- PRKCE (121358709): protein kinase C epsilon type [K18050; EC 2.7.11.13]
- PRKCH (121349205): protein kinase C eta type [K18051; EC 2.7.11.13]
- PRKCQ (121362324): protein kinase C theta type [K18052; EC 2.7.11.13]
- PRKCB (121365824): protein kinase C beta type [K19662; EC 2.7.11.13]
- ADM2 (121355089): protein ADM2 [K25343]
